A KEGG organism pathway
Organism: Actinokineospora auranticolor (Prokaryotes > Bacteria > Actinomycetota > Actinokineospora)
Genes are placed on KEGG's reference pathway by orthology. The organism may not use every step.
Only part of this genome's gene assignments is listed here.

Reactions:
  Acetyl-CoA => Malonyl-CoA. ATP + Acetyl-CoA + HCO3- <=> ADP + Orthophosphate + Malonyl-CoA (R00742, EC 6.4.1.2). Catalysed by acetyl-CoA carboxylase, biotin carboxylase subunit: accC (V5P93_006300).
  (S)-Methylmalonyl-CoA => (R)-Methylmalonyl-CoA. (R)-Methylmalonyl-CoA <=> (S)-Methylmalonyl-CoA (R02765, EC 5.1.99.1). Catalysed by methylmalonyl-CoA/ethylmalonyl-CoA epimerase: mce (V5P93_001613).
  (R)-Methylmalonyl-CoA <=> Succinyl-CoA (R00833, EC 5.4.99.2). Catalysed by methylmalonyl-CoA mutase, C-terminal domain: V5P93_006712.
  Succinate <=> Fumarate. Quinone + Succinate <=> Hydroquinone + Fumarate (R02164, EC 1.3.5.1). Catalysed by succinate dehydrogenase flavoprotein subunit: sdhA (V5P93_006657); succinate dehydrogenase iron-sulfur subunit: V5P93_006051; succinate dehydrogenase membrane anchor subunit: V5P93_006656.
  Acetoacetyl-CoA => Acetyl-CoA. 2 Acetyl-CoA <=> CoA + Acetoacetyl-CoA (R00238, EC 2.3.1.9). Catalysed by acetyl-CoA C-acetyltransferase: V5P93_000836, V5P93_005480, V5P93_005882, V5P93_007339.
  Acetyl-CoA => Pyruvate. 2 Reduced ferredoxin + Acetyl-CoA + CO2 + 2 H+ <=> 2 Oxidized ferredoxin + Pyruvate + CoA (R01196, EC 1.2.7.11). Catalysed by 2-oxoglutarate/2-oxoacid ferredoxin oxidoreductase subunit alpha: V5P93_006881; 2-oxoglutarate/2-oxoacid ferredoxin oxidoreductase subunit beta: V5P93_006882.
  Succinate => Succinyl-CoA. ATP + Succinate + CoA <=> ADP + Orthophosphate + Succinyl-CoA (R00405, EC 6.2.1.5). Catalysed by succinyl-CoA synthetase alpha subunit: sucD (V5P93_006710); succinyl-CoA synthetase beta subunit: sucC (V5P93_006711).
  Succinyl-CoA => 2-Oxoglutarate. 2 Reduced ferredoxin + Succinyl-CoA + CO2 + 2 H+ <=> 2 Oxidized ferredoxin + 2-Oxoglutarate + CoA (R01197, EC 1.2.7.11, 1.2.7.3). Catalysed by 2-oxoglutarate/2-oxoacid ferredoxin oxidoreductase subunit alpha: V5P93_006881; 2-oxoglutarate/2-oxoacid ferredoxin oxidoreductase subunit beta: V5P93_006882.
  5,10-Methylenetetrahydrofolate => 5-Methyltetrahydrofolate. 5-Methyltetrahydrofolate + NAD+ <=> 5,10-Methylenetetrahydrofolate + NADH + H+ (R07168, EC 1.5.1.54). Catalysed by methylenetetrahydrofolate reductase (NADH): metF (V5P93_006072).
  Acetate => Acetyl-CoA. ATP + Acetate + CoA <=> AMP + Diphosphate + Acetyl-CoA (R00235, EC 6.2.1.1). Catalysed by acetyl-CoA synthetase: acs (V5P93_000311).

This pathway is Carbon fixation pathways in prokaryotes - Actinokineospora auranticolor.
KEGG pathway aaur00720
Class: Metabolism > Energy metabolism
